# Biosynthesis of various siderophores - Mycolicibacterium fortuitum
KEGG pathway mft00975
Organism: Mycolicibacterium fortuitum (Prokaryotes > Bacteria > Actinomycetota > Mycolicibacterium)
The steps and any description are KEGG's general ones. This genome's genes are matched to them by orthology.
Class: Metabolism > Biosynthesis of other secondary metabolites

Reactions
- Links L-Aspartate 4-semialdehyde and L-2,4-Diaminobutanoate. L-Glutamate + L-Aspartate 4-semialdehyde <=> 2-Oxoglutarate + L-2,4-Diaminobutanoate (R06977, EC 2.6.1.76). Catalysed by diaminobutyrate-2-oxoglutarate transaminase: XA26_36060, XA26_53940.
- Links L-2,4-Diaminobutanoate and 1,3-Diaminopropane. L-2,4-Diaminobutanoate <=> 1,3-Diaminopropane + CO2 (R07650, EC 4.1.1.86). Catalysed by L-2,4-diaminobutyrate decarboxylase: XA26_53930.
